Organism: Flexistipes sinusarabici DSM 4947, genome GCF_000218625.1 (Deferribacterota); 6 of 10 orthologous groups of one pathway present.

- ThrA, Homoserine dehydrogenase (COG0460; EC 1.1.1.3): FLEXSI_RS05645 (WP_013886261.1, 437 aa)
  (1) L-homoserine + NAD(+) = L-aspartate 4-semialdehyde + NADH + H(+). (2) L-homoserine + NADP(+) = L-aspartate 4-semialdehyde + NADPH + H(+)
- MET2, Homoserine O-acetyltransferase (COG2021; EC 2.3.1.31): FLEXSI_RS10760 (WP_013887184.1, 370 aa)
  L-homoserine + acetyl-CoA = O-acetyl-L-homoserine + CoA
- MET17, O-acetylhomoserine sulfhydrylase (COG2873; EC 2.5.1.49): FLEXSI_RS02895 (WP_013885765.1, 417 aa), FLEXSI_RS03045 (WP_013885795.1, 428 aa)
  O-acetyl-L-homoserine + methanethiol = L-methionine + acetate + H(+)
- MetH1, Methionine synthase I (cobalamin-dependent), methyltransferase domain (COG0646; EC 2.1.1.13): FLEXSI_RS04765 (WP_013886094.1, 348 aa), FLEXSI_RS09830 (WP_013887022.1, 1123 aa)
  (6S)-5-methyl-5,6,7,8-tetrahydrofolate + L-homocysteine = (6S)-5,6,7,8-tetrahydrofolate + L-methionine
- MetH2, Methionine synthase I, cobalamin-binding domain (COG1410; EC 2.1.1.13): FLEXSI_RS09830 (WP_013887022.1, 1123 aa)
  (6S)-5-methyl-5,6,7,8-tetrahydrofolate + L-homocysteine = (6S)-5,6,7,8-tetrahydrofolate + L-methionine
- MetK, S-adenosylmethionine synthetase (COG0192; EC 2.5.1.6): FLEXSI_RS07465 (WP_013886601.1, 384 aa)
  L-methionine + ATP + H2O = S-adenosyl-L-methionine + phosphate + diphosphate
Not found in this genome: MetA (COG1897), MetC (COG0626), MetE (COG0620), MetK2 (COG1812)

Pathway or system: Methionine biosynthesis.
